Pyridoxal 5'-phosphate biosynthesis in Aspergillus avenaceus

Class: Cofactor biosynthesis. Proteins placed by automatic annotation (unreviewed entries).

Member: pyridoxal 5'-phosphate synthase (glutamine hydrolyzing) (EC 4.3.3.6). Genes: BDV25DRAFT_153883 (A0A5N6TWF3)
  aldehydo-D-ribose 5-phosphate + D-glyceraldehyde 3-phosphate + L-glutamine = pyridoxal 5'-phosphate + L-glutamate + phosphate + 3 H2O + H(+) [RHEA:31507]
